# Cell cycle organisation > cell cycle control > cyclin-dependent regulation > cyclin activities > cyclin (CYCB)

Organism: Oryza alta
Source: MapMan bin assignment (PLAZA 5.0)

Genes assigned to this bin (9):
- GWHGAZTO005557
- GWHGAZTO035524
- GWHGAZTO040075
- GWHGAZTO054493
- GWHGAZTO057893
- GWHGAZTO073300
- GWHGAZTO080586
- GWHGAZTO084435
- GWHGAZTO089314

Identifier: 13.1.1.1.2
Parent bin: Cell cycle organisation > cell cycle control > cyclin-dependent regulation > cyclin activities
